Organism: Elaeis guineensis
Source: MapMan bin assignment (PLAZA 5.0)

Regulator (1):
p5.00_sc00173_p0026

Co-regulator (1):
p5.00_sc00003_p0044

BHLH-Ib-class regulator (1):
p5.00_sc00022_p0057

MapMan bin: Nutrient uptake > metal homeostasis > copper > regulation
Identifier: 25.4.3.1
Parent bin: Nutrient uptake > metal homeostasis > copper
Child terms with annotated genes: Nutrient uptake > metal homeostasis > copper > regulation > copper homeostasis regulator (SPL7) (1); Nutrient uptake > metal homeostasis > copper > regulation > copper homeostasis co-regulator (KIN17) (1); Nutrient uptake > metal homeostasis > copper > regulation > bHLH-Ib-class iron/copper homeostasis regulator (1)
